Organism: Ptilonorhynchus violaceus. Proteins placed by automatic annotation (unreviewed entries).

Sub-pathway: L-arginine from L-ornithine and carbamoyl phosphate
Step 2 of 3: argininosuccinate synthase (EC 6.3.4.5). Genes: Ass1 (PTIVIO_R10863, A0A7K6C7S2)
  L-citrulline + L-aspartate + ATP = 2-(N(omega)-L-arginino)succinate + AMP + diphosphate + H(+) [RHEA:10932]

Pathway: L-arginine biosynthesis (amino-acid biosynthesis) in Ptilonorhynchus violaceus.
